# GAL
Organism: Sus scrofa
Protein name: Galanin peptides

Receptors in cell-cell communication lists:
1. GALR1: listed by ConnectomeDB2025; inferred from the human pair; PMID 11481429, 11600206, 24517231, 7524088, 8617199, 9168941, 9722565, 9808667
2. GALR2: listed by ConnectomeDB2025; inferred from the human pair; PMID 11600206, 24517231, 9480833, 9685625, 9722565, 9832121
3. GALR3: listed by ConnectomeDB2025; inferred from the human pair; PMID 9722565, 9832121